Ribosome 50S subunit in Candidatus Endomicrobium trichonymphae Rs-D17

Genome GCF_000146025.2 (Other_Bacteria); 32 of 33 orthologous groups present.

- RplA, Ribosomal protein L1 (COG0081): H0I88_RS01585 (WP_015423242.1, 227 aa)
- RplB, Ribosomal protein L2 (COG0090): H0I88_RS00630 (WP_015423097.1, 275 aa)
- RplC, Ribosomal protein L3 (COG0087): H0I88_RS00615 (WP_015423094.1, 227 aa)
- RplD, Ribosomal protein L4 (COG0088): H0I88_RS00620 (WP_015423095.1, 206 aa)
- RplE, Ribosomal protein L5 (COG0094): H0I88_RS00675 (WP_015423106.1, 187 aa)
- RplF, Ribosomal protein L6P/L9E (COG0097): H0I88_RS00690 (WP_015423109.1, 188 aa)
- RplI, Ribosomal protein L9 (COG0359): H0I88_RS02625 (WP_015423373.1, 149 aa)
- RplJ, Ribosomal protein L10 (COG0244): H0I88_RS00570 (WP_015423084.1, 171 aa)
- RplK, Ribosomal protein L11 (COG0080): H0I88_RS01580 (WP_015423241.1, 144 aa)
- RplL, Ribosomal protein L7/L12 (COG0222): H0I88_RS00575 (WP_015423085.1, 125 aa)
- RplM, Ribosomal protein L13 (COG0102): H0I88_RS05195 (WP_015423694.1, 143 aa)
- RplN, Ribosomal protein L14 (COG0093): H0I88_RS00665 (WP_015423104.1, 122 aa)
- RplO, Ribosomal protein L15 (COG0200): H0I88_RS00705 (WP_095558972.1, 148 aa)
- RplP, Ribosomal protein L16/L10AE (COG0197): H0I88_RS00650 (WP_015423101.1, 137 aa)
- RplQ, Ribosomal protein L17 (COG0203): H0I88_RS00755 (WP_015423122.1, 117 aa)
- RplR, Ribosomal protein L18 (COG0256): H0I88_RS00695 (WP_015423110.1, 119 aa)
- RplS, Ribosomal protein L19 (COG0335): H0I88_RS00185 (WP_015423030.1, 132 aa)
- RplT, Ribosomal protein L20 (COG0292): H0I88_RS02050 (WP_015423303.1, 115 aa)
- RplU, Ribosomal protein L21 (COG0261): H0I88_RS03885 (WP_015423543.1, 104 aa)
- RplV, Ribosomal protein L22 (COG0091): H0I88_RS00640 (WP_015423099.1, 115 aa)
- RplW, Ribosomal protein L23 (COG0089): H0I88_RS00625 (WP_015423096.1, 96 aa)
- RplX, Ribosomal protein L24 (COG0198): H0I88_RS00670 (WP_015423105.1, 103 aa)
- RplY, Ribosomal protein L25 (general stress protein Ctc) (COG1825): H0I88_RS05310 (WP_015423713.1, 239 aa)
- RpmA, Ribosomal protein L27 (COG0211): H0I88_RS03880 (WP_015423542.1, 83 aa)
- RpmB, Ribosomal protein L28 (COG0227): TGRD_RS04350 (WP_015423615.1, 63 aa)
- RpmC, Ribosomal protein L29 (COG0255): H0I88_RS00655 (WP_015423102.1, 67 aa)
- RpmE, Ribosomal protein L31 (COG0254): H0I88_RS01270 (WP_015423194.1, 111 aa)
- RpmF, Ribosomal protein L32 (COG0333): H0I88_RS04460 (WP_015423613.1, 72 aa)
- RpmG, Ribosomal protein L33 (COG0267): H0I88_RS01560 (WP_015423238.1, 50 aa)
- RpmH, Ribosomal protein L34 (COG0230): H0I88_RS00375 (WP_015423058.1, 44 aa)
- RpmI, Ribosomal protein L35 (COG0291): H0I88_RS02045 (WP_015423302.1, 63 aa)
- RpmJ, Ribosomal protein L36 (COG0257): H0I88_RS00730 (WP_095558973.1, 37 aa)
Not found in this genome: RpmD (COG1841)
